NADH dehydrogenase in Picrophilus oshimae DSM 9789 DSM 9790

Genome GCF_000008265.1 (Thermoplasmatota); 11 of 15 orthologous groups present.

- NuoB, NADH:ubiquinone oxidoreductase 20 kD subunit (chain B) or related Fe-S oxidoreductase (COG0377; EC 7.1.1.2): PTO_RS07315 (WP_011178202.1, 154 aa)
- NuoD, NADH:ubiquinone oxidoreductase 49 kD subunit (chain D) (COG0649; EC 7.1.1.2): PTO_RS07325 (WP_011178204.1, 367 aa)
- NuoK, NADH:ubiquinone oxidoreductase subunit 11 or 4L (chain K) (COG0713; EC 7.1.1.2): PTO_RS07350 (WP_011178209.1, 99 aa)
- NuoA, NADH:ubiquinone oxidoreductase subunit 3 (chain A) (COG0838; EC 7.1.1.2): PTO_RS07310 (WP_011178201.1, 145 aa)
- NuoJ, NADH:ubiquinone oxidoreductase subunit 6 (chain J) (COG0839; EC 7.1.1.2): PTO_RS08510 (WP_011178207.1, 84 aa), PTO_RS08515 (WP_272940891.1, 76 aa)
- NuoC, NADH:ubiquinone oxidoreductase 27 kD subunit (chain C) (COG0852; EC 7.1.1.2): PTO_RS07320 (WP_011178203.1, 151 aa)
- NuoH, NADH:ubiquinone oxidoreductase subunit 1 (chain H) (COG1005; EC 7.1.1.2): PTO_RS07330 (WP_011178205.1, 344 aa)
- NuoN, NADH:ubiquinone oxidoreductase subunit 2 (chain N) (COG1007; EC 7.1.1.2): PTO_RS07355 (WP_048059524.1, 468 aa)
- NuoM, NADH:ubiquinone oxidoreductase subunit 4 (chain M) (COG1008; EC 7.1.1.2): PTO_RS04910 (WP_011177730.1, 493 aa), PTO_RS05420 (WP_011177829.1, 493 aa)
- NuoL, Membrane H+-translocase/NADH:ubiquinone oxidoreductase subunit 5 (chain L)/Multisubunit Na+/H+ antiporter, MnhA subunit (COG1009; EC 7.1.1.2): PTO_RS04915 (WP_011177731.1, 607 aa), PTO_RS05425 (WP_011177830.1, 621 aa)
- NuoI, Formate hydrogenlyase subunit 6/NADH:ubiquinone oxidoreductase 23 kD subunit (chain I) (COG1143; EC 7.1.1.2): PTO_RS02780 (WP_011177329.1, 145 aa), PTO_RS04750 (WP_011177698.1, 70 aa), PTO_RS07335 (WP_153274150.1, 165 aa)
Not found in this genome: NuoG (COG1034), NuoF (COG1894), NuoE (COG1905), NDUFA12 (COG3761)
